Glutathione metabolism in Amaricoccus macauensis

Class: Sulfur metabolism. Proteins placed by automatic annotation (unreviewed entries).

Member: glutathione gamma-glutamate hydrolase (EC 3.4.19.13); gamma-glutamyltransferase (EC 2.3.2.2). Genes: HNP73_002666 (A0A840SPQ4)
  glutathione + H2O = L-cysteinylglycine + L-glutamate [RHEA:28807]
  an S-substituted glutathione + H2O = an S-substituted L-cysteinylglycine + L-glutamate [RHEA:59468]
  an N-terminal (5-L-glutamyl)-[peptide] + an alpha-amino acid = 5-L-glutamyl amino acid + an N-terminal L-alpha-aminoacyl-[peptide] [RHEA:23904]
